Tetrapisispora_phaffii (Yeast-Species-GEMs, models): Steroid biosynthesis
Organism: Tetrapisispora phaffii
115 reactions and 25 genes.

- oleoyl-CoA + episterol <-> CoA + episteryl oleate in the endoplasmic reticulum membrane. acyl-CoA:sterol acyltransferase (oleoyl-CoA:episterol), ER membrane (EC 2.3.1.26), encoded by ARE1.
- oleoyl-CoA + ergosterol <-> CoA + ergosteryl oleate in the endoplasmic reticulum membrane. acyl-CoA:sterol acyltransferase (oleoyl-CoA:ergosterol), ER membrane (EC 2.3.1.26), encoded by ARE1 or ARE2. MetaNetX MNXR119161.
- oleoyl-CoA + fecosterol <-> CoA + fecosteryl oleate in the endoplasmic reticulum membrane. acyl-CoA:sterol acyltransferase (oleoyl-CoA:fecosterol), ER membrane (EC 2.3.1.26), encoded by ARE1.
- oleoyl-CoA + lanosterol <-> CoA + lanosteryl oleate in the endoplasmic reticulum membrane. acyl-CoA:sterol acyltransferase (oleoyl-CoA:lanosterol), ER membrane (EC 2.3.1.26), encoded by ARE1. MetaNetX MNXR119159.
- oleoyl-CoA + zymosterol <-> CoA + zymosteryl oleate in the endoplasmic reticulum membrane. acyl-CoA:sterol acyltransferase (oleoyl-CoA:zymosterol), ER membrane (EC 2.3.1.26), encoded by ARE1.
- palmitoleoyl-CoA(4-) + episterol <-> CoA + episteryl palmitoleate in the endoplasmic reticulum membrane. acyl-CoA:sterol acyltransferase (palmitoleoyl-CoA:episterol), ER membrane (EC 2.3.1.26), encoded by ARE1.
- palmitoleoyl-CoA(4-) + ergosterol <-> CoA + ergosteryl palmitoleate in the endoplasmic reticulum membrane. acyl-CoA:sterol acyltransferase (palmitoleoyl-CoA:ergosterol), ER membrane (EC 2.3.1.26), encoded by ARE1 or ARE2.
- palmitoleoyl-CoA(4-) + fecosterol <-> CoA + fecosteryl palmitoleate in the endoplasmic reticulum membrane. acyl-CoA:sterol acyltransferase (palmitoleoyl-CoA:fecosterol), ER membrane (EC 2.3.1.26), encoded by ARE1.
- palmitoleoyl-CoA(4-) + lanosterol <-> CoA + lanosteryl palmitoleate in the endoplasmic reticulum membrane. acyl-CoA:sterol acyltransferase (palmitoleoyl-CoA:lanosterol), ER membrane (EC 2.3.1.26), encoded by ARE1.
- palmitoleoyl-CoA(4-) + zymosterol <-> CoA + zymosteryl palmitoleate in the endoplasmic reticulum membrane. acyl-CoA:sterol acyltransferase (palmitoleoyl-CoA:zymosterol), ER membrane (EC 2.3.1.26), encoded by ARE1.
- ergosta-5,7,22,24(28)-tetraen-3beta-ol + H+ + NADPH -> ergosterol + NADP(+) in the endoplasmic reticulum. C-s24 sterol reductase (EC 1.3.1.71), encoded by ERG4. KEGG R05641; MetaNetX MNXR96407.
- (S)-2,3-epoxysqualene -> lanosterol in the cytoplasm. lanosterol synthase (EC 5.4.99.7), encoded by ERG7. KEGG R03199; MetaNetX MNXR101117.
- 2 H+ + lanosterol + 3 NADPH + 3 oxygen -> 4,4-dimethyl-5alpha-cholesta-8,14,24-trien-3beta-ol + formate + 4 H2O + 3 NADP(+) in the cytoplasm. cytochrome P450 lanosterol 14-alpha-demethylase (NADP) (EC 1.14.13.70, 1.6.2.4), encoded by ERG11 and NCP1. KEGG R05640; MetaNetX MNXR109729.
- 4,4-dimethyl-5alpha-cholesta-8,14,24-trien-3beta-ol + H+ + NADPH -> 14-demethyllanosterol + NADP(+) in the cytoplasm. C-14 sterol reductase (EC 1.3.1.70), encoded by ERG24. KEGG R05639; MetaNetX MNXR109728.
- 14-demethyllanosterol + 3 H+ + 3 NADPH + 3 oxygen -> 4beta-methylzymosterol-4alpha-carboxylic acid + 4 H2O + 3 NADP(+) in the cytoplasm. C-4 sterol methyl oxidase (4,4-dimethylzymosterol) (EC 1.14.13.72), encoded by ERG25. KEGG R07509; MetaNetX MNXR111130.
- 4beta-methylzymosterol-4alpha-carboxylic acid + NAD -> 3-dehydro-4-methylzymosterol + CO2 + H+ + NADH in the cytoplasm. C-3 sterol dehydrogenase (4-methylzymosterol) (EC 1.1.1.170), encoded by ERG26. MetaNetX MNXR128630.
- 3-dehydro-4-methylzymosterol + H+ + NADPH -> 4alpha-methylzymosterol + NADP(+) in the cytoplasm. C-3 sterol keto reductase (4-methylzymosterol) (EC 1.1.1.270), encoded by ERG27. KEGG R07495; MetaNetX MNXR111123.
- 4alpha-methylzymosterol + H+ + NADPH + oxygen -> H2O + NADP(+) + zymosterol intermediate 1a in the cytoplasm. C-4 methyl sterol oxidase (EC 1.14.13.72), encoded by ERG25. MetaNetX MNXR128521.
- NADP(+) + zymosterol intermediate 1c -> CO2 + H+ + NADPH + zymosterol intermediate 2 in the cytoplasm. C-3 sterol dehydrogenase (EC 1.1.1.170), encoded by ERG26.
- H+ + NADPH + zymosterol intermediate 2 -> NADP(+) + zymosterol in the cytoplasm. C-3 sterol keto reductase (zymosterol) (EC 1.1.1.270), encoded by ERG27. MetaNetX MNXR123719.
- S-adenosyl-L-methionine + zymosterol -> fecosterol + H+ + S-adenosyl-L-homocysteine in the cytoplasm. S-adenosyl-methionine delta-24-sterol-c-methyltransferase (EC 2.1.1.41), encoded by ERG6. KEGG R04427; MetaNetX MNXR104270.
- fecosterol -> episterol in the cytoplasm. C-8 sterol isomerase (EC 5.-.-.-), encoded by ERG2. KEGG R07497; MetaNetX MNXR96432.
- episterol + H+ + NADPH + oxygen -> ergosta-5,7,24(28)-trien-3beta-ol + 2 H2O + NADP(+) in the cytoplasm. C-5 sterol desaturase (EC 1.14.19.20), encoded by ERG3. MetaNetX MNXR126641.
- ergosta-5,7,24(28)-trien-3beta-ol + H+ + NADPH + oxygen -> ergosta-5,7,22,24(28)-tetraen-3beta-ol + 2 H2O + NADP(+) in the cytoplasm. C-22 sterol desaturase (NADP) (EC 1.14.19.41), encoded by ERG5. MetaNetX MNXR123636.
- H+ + NADPH + oxygen + zymosterol intermediate 1a -> 2 H2O + NADP(+) + zymosterol intermediate 1b in the cytoplasm. C-4 methyl sterol oxidase (EC 1.14.13.72), encoded by ERG25. MetaNetX MNXR128522.
- H+ + NADPH + oxygen + zymosterol intermediate 1b -> H2O + NADP(+) + zymosterol intermediate 1c in the cytoplasm. C-4 methyl sterol oxidase (EC 1.14.13.72), encoded by ERG25.
- H+ + NADH + oxygen + squalene -> (S)-2,3-epoxysqualene + H2O + NAD in the endoplasmic reticulum. squalene epoxidase (NAD) (EC 1.14.14.17), encoded by ERG1. MetaNetX MNXR104528.
- H+ + NADPH + oxygen + squalene -> (S)-2,3-epoxysqualene + H2O + NADP(+) in the endoplasmic reticulum. squalene epoxidase (NADP) (EC 1.14.14.17), encoded by ERG1. KEGG R02874; MetaNetX MNXR104447.
- 2 farnesyl diphosphate + H+ + NADPH -> 2 diphosphate + NADP(+) + squalene in the cytoplasm. squalene synthase (EC 2.5.1.21), encoded by ERG9. KEGG R06223; MetaNetX MNXR104529.
- oleoyl-CoA + 1-acyl-sn-glycerol 3-phosphate (16:0) -> CoA + phosphatidate (1-16:0, 2-18:1) in the lipid particle. 1-acyl-sn-glycerol-3-phosphate acyltransferase (1-16:0, 2-18:1), lipid particle (EC 2.3.1.51, 3.1.1.3), encoded by SLC1 or TGL4 or TGL5.
- oleoyl-CoA + 1-acyl-sn-glycerol 3-phosphate (16:1) -> CoA + phosphatidate (1-16:1, 2-18:1) in the lipid particle. 1-acyl-sn-glycerol-3-phosphate acyltransferase (1-16:1, 2-18:1), lipid particle (EC 2.3.1.51, 3.1.1.3), encoded by SLC1 or TGL4 or TGL5.
- oleoyl-CoA + 1-acyl-sn-glycerol 3-phosphate (18:0) -> CoA + phosphatidate (1-18:0, 2-18:1) in the lipid particle. 1-acyl-sn-glycerol-3-phosphate acyltransferase (1-18:0, 2-18:1), lipid particle (EC 2.3.1.51, 3.1.1.3), encoded by SLC1 or TGL4 or TGL5.
- oleoyl-CoA + 1-acyl-sn-glycerol 3-phosphate (18:1) -> CoA + phosphatidate (1-18:1, 2-18:1) in the lipid particle. 1-acyl-sn-glycerol-3-phosphate acyltransferase (1-18:1, 2-18:1), lipid particle (EC 2.3.1.51, 3.1.1.3), encoded by SLC1 or TGL4 or TGL5.
- palmitoyl-CoA + diglyceride (1-16:0, 2-16:1) -> CoA + triglyceride (1-16:0, 2-16:1, 3-16:0) in the endoplasmic reticulum membrane. diacylglycerol acyltransferase (1-16:0, 2-16:1, 3-16:0), ER membrane (EC 2.3.1.20, 2.3.1.22, 2.3.1.26), encoded by ARE1 or ARE2 or DGA1.
- palmitoyl-CoA + diglyceride (1-16:0, 2-18:1) -> CoA + triglyceride (1-16:0, 2-18:1, 3-16:0) in the endoplasmic reticulum membrane. diacylglycerol acyltransferase (1-16:0, 2-18:1, 3-16:0), ER membrane (EC 2.3.1.20, 2.3.1.22, 2.3.1.26), encoded by ARE1 or ARE2 or DGA1.
- palmitoyl-CoA + diglyceride (1-16:1, 2-16:1) -> CoA + triglyceride (1-16:1, 2-16:1, 3-16:0) in the endoplasmic reticulum membrane. diacylglycerol acyltransferase (1-16:1, 2-16:1, 3-16:0), ER membrane (EC 2.3.1.20, 2.3.1.22, 2.3.1.26), encoded by ARE1 or ARE2 or DGA1.
- palmitoyl-CoA + diglyceride (1-16:1, 2-18:1) -> CoA + triglyceride (1-16:1, 2-18:1, 3-16:0) in the endoplasmic reticulum membrane. diacylglycerol acyltransferase (1-16:1, 2-18:1, 3-16:0), ER membrane (EC 2.3.1.20, 2.3.1.22, 2.3.1.26), encoded by ARE1 or ARE2 or DGA1.
- palmitoyl-CoA + diglyceride (1-18:0, 2-16:1) -> CoA + triglyceride (1-18:0, 2-16:1, 3-16:0) in the endoplasmic reticulum membrane. diacylglycerol acyltransferase (1-18:0, 2-16:1, 3-16:0), ER membrane (EC 2.3.1.20, 2.3.1.22, 2.3.1.26), encoded by ARE1 or ARE2 or DGA1.
- palmitoyl-CoA + diglyceride (1-18:0, 2-18:1) -> CoA + triglyceride (1-18:0, 2-18:1, 3-16:0) in the endoplasmic reticulum membrane. diacylglycerol acyltransferase (1-18:0, 2-18:1, 3-16:0), ER membrane (EC 2.3.1.20, 2.3.1.22, 2.3.1.26), encoded by ARE1 or ARE2 or DGA1.
- palmitoyl-CoA + diglyceride (1-18:1, 2-16:1) -> CoA + triglyceride (1-18:1, 2-16:1, 3-16:0) in the endoplasmic reticulum membrane. diacylglycerol acyltransferase (1-18:1, 2-16:1, 3-16:0), ER membrane (EC 2.3.1.20, 2.3.1.22, 2.3.1.26), encoded by ARE1 or ARE2 or DGA1.
- palmitoyl-CoA + diglyceride (1-18:1, 2-18:1) -> CoA + triglyceride (1-18:1, 2-18:1, 3-16:0) in the endoplasmic reticulum membrane. diacylglycerol acyltransferase (1-18:1, 2-18:1, 3-16:0), ER membrane (EC 2.3.1.20, 2.3.1.22, 2.3.1.26), encoded by ARE1 or ARE2 or DGA1.
- palmitoleoyl-CoA(4-) + diglyceride (1-16:0, 2-16:1) -> CoA + triglyceride (1-16:0, 2-16:1, 3-16:1) in the endoplasmic reticulum membrane. diacylglycerol acyltransferase (1-16:0, 2-16:1, 3-16:1), ER membrane (EC 2.3.1.20, 2.3.1.22, 2.3.1.26), encoded by ARE1 or ARE2 or DGA1.
- palmitoleoyl-CoA(4-) + diglyceride (1-16:0, 2-18:1) -> CoA + triglyceride (1-16:0, 2-18:1, 3-16:1) in the endoplasmic reticulum membrane. diacylglycerol acyltransferase (1-16:0, 2-18:1, 3-16:1), ER membrane (EC 2.3.1.20, 2.3.1.22, 2.3.1.26), encoded by ARE1 or ARE2 or DGA1.
- palmitoleoyl-CoA(4-) + diglyceride (1-16:1, 2-16:1) -> CoA + triglyceride (1-16:1, 2-16:1, 3-16:1) in the endoplasmic reticulum membrane. diacylglycerol acyltransferase (1-16:1, 2-16:1, 3-16:1), ER membrane (EC 2.3.1.20, 2.3.1.22, 2.3.1.26), encoded by ARE1 or ARE2 or DGA1.
- palmitoleoyl-CoA(4-) + diglyceride (1-16:1, 2-18:1) -> CoA + triglyceride (1-16:1, 2-18:1, 3-16:1) in the endoplasmic reticulum membrane. diacylglycerol acyltransferase (1-16:1, 2-18:1, 3-16:1), ER membrane (EC 2.3.1.20, 2.3.1.22, 2.3.1.26), encoded by ARE1 or ARE2 or DGA1.
- palmitoleoyl-CoA(4-) + diglyceride (1-18:0, 2-16:1) -> CoA + triglyceride (1-18:0, 2-16:1, 3-16:1) in the endoplasmic reticulum membrane. diacylglycerol acyltransferase (1-18:0, 2-16:1, 3-16:1), ER membrane (EC 2.3.1.20, 2.3.1.22, 2.3.1.26), encoded by ARE1 or ARE2 or DGA1.
- palmitoleoyl-CoA(4-) + diglyceride (1-18:0, 2-18:1) -> CoA + triglyceride (1-18:0, 2-18:1, 3-16:1) in the endoplasmic reticulum membrane. diacylglycerol acyltransferase (1-18:0, 2-18:1, 3-16:1), ER membrane (EC 2.3.1.20, 2.3.1.22, 2.3.1.26), encoded by ARE1 or ARE2 or DGA1.
- palmitoleoyl-CoA(4-) + diglyceride (1-18:1, 2-16:1) -> CoA + triglyceride (1-18:1, 2-16:1, 3-16:1) in the endoplasmic reticulum membrane. diacylglycerol acyltransferase (1-18:1, 2-16:1, 3-16:1), ER membrane (EC 2.3.1.20, 2.3.1.22, 2.3.1.26), encoded by ARE1 or ARE2 or DGA1.
- palmitoleoyl-CoA(4-) + diglyceride (1-18:1, 2-18:1) -> CoA + triglyceride (1-18:1, 2-18:1, 3-16:1) in the endoplasmic reticulum membrane. diacylglycerol acyltransferase (1-18:1, 2-18:1, 3-16:1), ER membrane (EC 2.3.1.20, 2.3.1.22, 2.3.1.26), encoded by ARE1 or ARE2 or DGA1.
- stearoyl-CoA + diglyceride (1-16:0, 2-16:1) -> CoA + triglyceride (1-16:0, 2-16:1, 3-18:0) in the endoplasmic reticulum membrane. diacylglycerol acyltransferase (1-16:0, 2-16:1, 3-18:0), ER membrane (EC 2.3.1.20, 2.3.1.22, 2.3.1.26), encoded by ARE1 or ARE2 or DGA1.
- stearoyl-CoA + diglyceride (1-16:0, 2-18:1) -> CoA + triglyceride (1-16:0, 2-18:1, 3-18:0) in the endoplasmic reticulum membrane. diacylglycerol acyltransferase (1-16:0, 2-18:1, 3-18:0), ER membrane (EC 2.3.1.20, 2.3.1.22, 2.3.1.26), encoded by ARE1 or ARE2 or DGA1.
- stearoyl-CoA + diglyceride (1-16:1, 2-16:1) -> CoA + triglyceride (1-16:1, 2-16:1, 3-18:0) in the endoplasmic reticulum membrane. diacylglycerol acyltransferase (1-16:1, 2-16:1, 3-18:0), ER membrane (EC 2.3.1.20, 2.3.1.22, 2.3.1.26), encoded by ARE1 or ARE2 or DGA1.
- stearoyl-CoA + diglyceride (1-16:1, 2-18:1) -> CoA + triglyceride (1-16:1, 2-18:1, 3-18:0) in the endoplasmic reticulum membrane. diacylglycerol acyltransferase (1-16:1, 2-18:1, 3-18:0), ER membrane (EC 2.3.1.20, 2.3.1.22, 2.3.1.26), encoded by ARE1 or ARE2 or DGA1.
- stearoyl-CoA + diglyceride (1-18:0, 2-16:1) -> CoA + triglyceride (1-18:0, 2-16:1, 3-18:0) in the endoplasmic reticulum membrane. diacylglycerol acyltransferase (1-18:0, 2-16:1, 3-18:0), ER membrane (EC 2.3.1.20, 2.3.1.22, 2.3.1.26), encoded by ARE1 or ARE2 or DGA1.
- stearoyl-CoA + diglyceride (1-18:0, 2-18:1) -> CoA + triglyceride (1-18:0, 2-18:1, 3-18:0) in the endoplasmic reticulum membrane. diacylglycerol acyltransferase (1-18:0, 2-18:1, 3-18:0), ER membrane (EC 2.3.1.20, 2.3.1.22, 2.3.1.26), encoded by ARE1 or ARE2 or DGA1.
- stearoyl-CoA + diglyceride (1-18:1, 2-16:1) -> CoA + triglyceride (1-18:1, 2-16:1, 3-18:0) in the endoplasmic reticulum membrane. diacylglycerol acyltransferase (1-18:1, 2-16:1, 3-18:0), ER membrane (EC 2.3.1.20, 2.3.1.22, 2.3.1.26), encoded by ARE1 or ARE2 or DGA1.
- stearoyl-CoA + diglyceride (1-18:1, 2-18:1) -> CoA + triglyceride (1-18:1, 2-18:1, 3-18:0) in the endoplasmic reticulum membrane. diacylglycerol acyltransferase (1-18:1, 2-18:1, 3-18:0), ER membrane (EC 2.3.1.20, 2.3.1.22, 2.3.1.26), encoded by ARE1 or ARE2 or DGA1.
- oleoyl-CoA + diglyceride (1-16:0, 2-16:1) -> CoA + triglyceride (1-16:0, 2-16:1, 3-18:1) in the endoplasmic reticulum membrane. diacylglycerol acyltransferase (1-16:0, 2-16:1, 3-18:1), ER membrane (EC 2.3.1.20, 2.3.1.22, 2.3.1.26), encoded by ARE1 or ARE2 or DGA1.
- oleoyl-CoA + diglyceride (1-16:0, 2-18:1) -> CoA + triglyceride (1-16:0, 2-18:1, 3-18:1) in the endoplasmic reticulum membrane. diacylglycerol acyltransferase (1-16:0, 2-18:1, 3-18:1), ER membrane (EC 2.3.1.20, 2.3.1.22, 2.3.1.26), encoded by ARE1 or ARE2 or DGA1.
- oleoyl-CoA + diglyceride (1-16:1, 2-16:1) -> CoA + triglyceride (1-16:1, 2-16:1, 3-18:1) in the endoplasmic reticulum membrane. diacylglycerol acyltransferase (1-16:1, 2-16:1, 3-18:1), ER membrane (EC 2.3.1.20, 2.3.1.22, 2.3.1.26), encoded by ARE1 or ARE2 or DGA1.
- oleoyl-CoA + diglyceride (1-16:1, 2-18:1) -> CoA + triglyceride (1-16:1, 2-18:1, 3-18:1) in the endoplasmic reticulum membrane. diacylglycerol acyltransferase (1-16:1, 2-18:1, 3-18:1), ER membrane (EC 2.3.1.20, 2.3.1.22, 2.3.1.26), encoded by ARE1 or ARE2 or DGA1.
- oleoyl-CoA + diglyceride (1-18:0, 2-16:1) -> CoA + triglyceride (1-18:0, 2-16:1, 3-18:1) in the endoplasmic reticulum membrane. diacylglycerol acyltransferase (1-18:0, 2-16:1, 3-18:1), ER membrane (EC 2.3.1.20, 2.3.1.22, 2.3.1.26), encoded by ARE1 or ARE2 or DGA1.
- oleoyl-CoA + diglyceride (1-18:0, 2-18:1) -> CoA + triglyceride (1-18:0, 2-18:1, 3-18:1) in the endoplasmic reticulum membrane. diacylglycerol acyltransferase (1-18:0, 2-18:1, 3-18:1), ER membrane (EC 2.3.1.20, 2.3.1.22, 2.3.1.26), encoded by ARE1 or ARE2 or DGA1.
- oleoyl-CoA + diglyceride (1-18:1, 2-16:1) -> CoA + triglyceride (1-18:1, 2-16:1, 3-18:1) in the endoplasmic reticulum membrane. diacylglycerol acyltransferase (1-18:1, 2-16:1, 3-18:1), ER membrane (EC 2.3.1.20, 2.3.1.22, 2.3.1.26), encoded by ARE1 or ARE2 or DGA1.
- oleoyl-CoA + diglyceride (1-18:1, 2-18:1) -> CoA + triglyceride (1-18:1, 2-18:1, 3-18:1) in the endoplasmic reticulum membrane. diacylglycerol acyltransferase (1-18:1, 2-18:1, 3-18:1), ER membrane (EC 2.3.1.20, 2.3.1.22, 2.3.1.26), encoded by ARE1 or ARE2 or DGA1.
- ergosteryl palmitoleate + H2O -> ergosterol + H+ + palmitoleate in the lipid particle. ergosteryl ester hydrolase (16:1), lipid particle (EC 3.1.1.13), encoded by TGL1 or YEH1.
- H2O + ergosteryl oleate -> ergosterol + H+ + oleate in the lipid particle. ergosteryl ester hydrolase (18:1), lipid particle (EC 3.1.1.13), encoded by TGL1 or YEH1. MetaNetX MNXR119162.
- triglyceride (1-16:0, 2-16:1, 3-16:0) + H2O -> H+ + palmitate + diglyceride (1-16:0, 2-16:1) in the lipid particle. TAG lipase (1-16:0, 2-16:1, 3-16:0), lipid particle (EC 3.1.1.-, 3.1.1.3), encoded by LDH1 or TGL4 or TGL3 or TGL5 or ATG15.
- triglyceride (1-16:0, 2-16:1, 3-16:1) + H2O -> H+ + palmitoleate + diglyceride (1-16:0, 2-16:1) in the lipid particle. TAG lipase (1-16:0, 2-16:1, 3-16:1), lipid particle (EC 3.1.1.-, 3.1.1.3), encoded by LDH1 or TGL4 or TGL3 or TGL5.
- triglyceride (1-16:0, 2-16:1, 3-18:0) + H2O -> H+ + stearate + diglyceride (1-16:0, 2-16:1) in the lipid particle. TAG lipase (1-16:0, 2-16:1, 3-18:0), lipid particle (EC 3.1.1.-, 3.1.1.3), encoded by LDH1 or TGL4 or TGL3 or TGL5.
- triglyceride (1-16:0, 2-16:1, 3-18:1) + H2O -> H+ + oleate + diglyceride (1-16:0, 2-16:1) in the lipid particle. TAG lipase (1-16:0, 2-16:1, 3-18:1), lipid particle (EC 3.1.1.-, 3.1.1.3), encoded by LDH1 or TGL4 or TGL3 or TGL5.
- triglyceride (1-16:1, 2-16:1, 3-16:0) + H2O -> H+ + palmitate + diglyceride (1-16:1, 2-16:1) in the lipid particle. TAG lipase (1-16:1, 2-16:1, 3-16:0), lipid particle (EC 3.1.1.-, 3.1.1.3), encoded by LDH1 or TGL4 or TGL3 or TGL5.
- triglyceride (1-16:1, 2-16:1, 3-16:1) + H2O -> H+ + palmitoleate + diglyceride (1-16:1, 2-16:1) in the lipid particle. TAG lipase (1-16:1, 2-16:1, 3-16:1), lipid particle (EC 3.1.1.-, 3.1.1.3), encoded by LDH1 or TGL4 or TGL3 or TGL5.
- triglyceride (1-16:1, 2-16:1, 3-18:0) + H2O -> H+ + stearate + diglyceride (1-16:1, 2-16:1) in the lipid particle. TAG lipase (1-16:1, 2-16:1, 3-18:0), lipid particle (EC 3.1.1.-, 3.1.1.3), encoded by LDH1 or TGL4 or TGL3 or TGL5.
- triglyceride (1-16:1, 2-16:1, 3-18:1) + H2O -> H+ + oleate + diglyceride (1-16:1, 2-16:1) in the lipid particle. TAG lipase (1-16:1, 2-16:1, 3-18:1), lipid particle (EC 3.1.1.-, 3.1.1.3), encoded by LDH1 or TGL4 or TGL3 or TGL5.
- triglyceride (1-18:0, 2-16:1, 3-16:0) + H2O -> H+ + palmitate + diglyceride (1-18:0, 2-16:1) in the lipid particle. TAG lipase (1-18:0, 2-16:1, 3-16:0), lipid particle (EC 3.1.1.-, 3.1.1.3), encoded by LDH1 or TGL4 or TGL3 or TGL5.
- triglyceride (1-18:0, 2-16:1, 3-16:1) + H2O -> H+ + palmitoleate + diglyceride (1-18:0, 2-16:1) in the lipid particle. TAG lipase (1-18:0, 2-16:1, 3-16:1), lipid particle (EC 3.1.1.-, 3.1.1.3), encoded by LDH1 or TGL4 or TGL3 or TGL5.
- triglyceride (1-18:0, 2-16:1, 3-18:0) + H2O -> H+ + stearate + diglyceride (1-18:0, 2-16:1) in the lipid particle. TAG lipase (1-18:0, 2-16:1, 3-18:0), lipid particle (EC 3.1.1.-, 3.1.1.3), encoded by LDH1 or TGL4 or TGL3 or TGL5.
- triglyceride (1-18:0, 2-16:1, 3-18:1) + H2O -> H+ + oleate + diglyceride (1-18:0, 2-16:1) in the lipid particle. TAG lipase (1-18:0, 2-16:1, 3-18:1), lipid particle (EC 3.1.1.-, 3.1.1.3), encoded by LDH1 or TGL4 or TGL3 or TGL5.
- triglyceride (1-18:1, 2-16:1, 3-16:0) + H2O -> H+ + palmitate + diglyceride (1-18:1, 2-16:1) in the lipid particle. TAG lipase (1-18:1, 2-16:1, 3-16:0), lipid particle (EC 3.1.1.-, 3.1.1.3), encoded by LDH1 or TGL4 or TGL3 or TGL5.
- triglyceride (1-18:1, 2-16:1, 3-16:1) + H2O -> H+ + palmitoleate + diglyceride (1-18:1, 2-16:1) in the lipid particle. TAG lipase (1-18:1, 2-16:1, 3-16:1), lipid particle (EC 3.1.1.-, 3.1.1.3), encoded by LDH1 or TGL4 or TGL3 or TGL5.
- triglyceride (1-18:1, 2-16:1, 3-18:0) + H2O -> H+ + stearate + diglyceride (1-18:1, 2-16:1) in the lipid particle. TAG lipase (1-18:1, 2-16:1, 3-18:0), lipid particle (EC 3.1.1.-, 3.1.1.3), encoded by LDH1 or TGL4 or TGL3 or TGL5.
- triglyceride (1-18:1, 2-16:1, 3-18:1) + H2O -> H+ + oleate + diglyceride (1-18:1, 2-16:1) in the lipid particle. TAG lipase (1-18:1, 2-16:1, 3-18:1), lipid particle (EC 3.1.1.-, 3.1.1.3), encoded by LDH1 or TGL4 or TGL3 or TGL5.
- triglyceride (1-16:0, 2-18:1, 3-16:0) + H2O -> H+ + palmitate + diglyceride (1-16:0, 2-18:1) in the lipid particle. TAG lipase (1-16:0, 2-18:1, 3-16:0), lipid particle (EC 3.1.1.-, 3.1.1.3), encoded by LDH1 or TGL4 or TGL3 or TGL5.
- triglyceride (1-16:0, 2-18:1, 3-16:1) + H2O -> H+ + palmitoleate + diglyceride (1-16:0, 2-18:1) in the lipid particle. TAG lipase (1-16:0, 2-18:1, 3-16:1), lipid particle (EC 3.1.1.-, 3.1.1.3), encoded by LDH1 or TGL4 or TGL3 or TGL5.
- triglyceride (1-16:0, 2-18:1, 3-18:0) + H2O -> H+ + stearate + diglyceride (1-16:0, 2-18:1) in the lipid particle. TAG lipase (1-16:0, 2-18:1, 3-18:0), lipid particle (EC 3.1.1.-, 3.1.1.3), encoded by LDH1 or TGL4 or TGL3 or TGL5.
- triglyceride (1-16:0, 2-18:1, 3-18:1) + H2O -> H+ + oleate + diglyceride (1-16:0, 2-18:1) in the lipid particle. TAG lipase (1-16:0, 2-18:1, 3-18:1), lipid particle (EC 3.1.1.-, 3.1.1.3), encoded by LDH1 or TGL4 or TGL3 or TGL5.
- triglyceride (1-16:1, 2-18:1, 3-16:0) + H2O -> H+ + palmitate + diglyceride (1-16:1, 2-18:1) in the lipid particle. TAG lipase (1-16:1, 2-18:1, 3-16:0), lipid particle (EC 3.1.1.-, 3.1.1.3), encoded by LDH1 or TGL4 or TGL3 or TGL5.
- triglyceride (1-16:1, 2-18:1, 3-16:1) + H2O -> H+ + palmitoleate + diglyceride (1-16:1, 2-18:1) in the lipid particle. TAG lipase (1-16:1, 2-18:1, 3-16:1), lipid particle (EC 3.1.1.-, 3.1.1.3), encoded by LDH1 or TGL4 or TGL3 or TGL5.
- triglyceride (1-16:1, 2-18:1, 3-18:0) + H2O -> H+ + stearate + diglyceride (1-16:1, 2-18:1) in the lipid particle. TAG lipase (1-16:1, 2-18:1, 3-18:0), lipid particle (EC 3.1.1.-, 3.1.1.3), encoded by LDH1 or TGL4 or TGL3 or TGL5.
- triglyceride (1-16:1, 2-18:1, 3-18:1) + H2O -> H+ + oleate + diglyceride (1-16:1, 2-18:1) in the lipid particle. TAG lipase (1-16:1, 2-18:1, 3-18:1), lipid particle (EC 3.1.1.-, 3.1.1.3), encoded by LDH1 or TGL4 or TGL3 or TGL5.
- triglyceride (1-18:0, 2-18:1, 3-16:0) + H2O -> H+ + palmitate + diglyceride (1-18:0, 2-18:1) in the lipid particle. TAG lipase (1-18:0, 2-18:1, 3-16:0), lipid particle (EC 3.1.1.-, 3.1.1.3), encoded by LDH1 or TGL4 or TGL3 or TGL5.
- triglyceride (1-18:0, 2-18:1, 3-16:1) + H2O -> H+ + palmitoleate + diglyceride (1-18:0, 2-18:1) in the lipid particle. TAG lipase (1-18:0, 2-18:1, 3-16:1), lipid particle (EC 3.1.1.-, 3.1.1.3), encoded by LDH1 or TGL4 or TGL3 or TGL5.
- triglyceride (1-18:0, 2-18:1, 3-18:0) + H2O -> H+ + stearate + diglyceride (1-18:0, 2-18:1) in the lipid particle. TAG lipase (1-18:0, 2-18:1, 3-18:0), lipid particle (EC 3.1.1.-, 3.1.1.3), encoded by LDH1 or TGL4 or TGL3 or TGL5.
- triglyceride (1-18:0, 2-18:1, 3-18:1) + H2O -> H+ + oleate + diglyceride (1-18:0, 2-18:1) in the lipid particle. TAG lipase (1-18:0, 2-18:1, 3-18:1), lipid particle (EC 3.1.1.-, 3.1.1.3), encoded by LDH1 or TGL4 or TGL3 or TGL5.
- triglyceride (1-18:1, 2-18:1, 3-16:0) + H2O -> H+ + palmitate + diglyceride (1-18:1, 2-18:1) in the lipid particle. TAG lipase (1-18:1, 2-18:1, 3-16:0), lipid particle (EC 3.1.1.-, 3.1.1.3), encoded by LDH1 or TGL4 or TGL3 or TGL5.
- triglyceride (1-18:1, 2-18:1, 3-16:1) + H2O -> H+ + palmitoleate + diglyceride (1-18:1, 2-18:1) in the lipid particle. TAG lipase (1-18:1, 2-18:1, 3-16:1), lipid particle (EC 3.1.1.-, 3.1.1.3), encoded by LDH1 or TGL4 or TGL3 or TGL5.
- triglyceride (1-18:1, 2-18:1, 3-18:0) + H2O -> H+ + stearate + diglyceride (1-18:1, 2-18:1) in the lipid particle. TAG lipase (1-18:1, 2-18:1, 3-18:0), lipid particle (EC 3.1.1.-, 3.1.1.3), encoded by LDH1 or TGL4 or TGL3 or TGL5.
- triglyceride (1-18:1, 2-18:1, 3-18:1) + H2O -> H+ + oleate + diglyceride (1-18:1, 2-18:1) in the lipid particle. TAG lipase (1-18:1, 2-18:1, 3-18:1), lipid particle (EC 3.1.1.-, 3.1.1.3), encoded by LDH1 or TGL4 or TGL3 or TGL5.
- H2O + phosphatidylcholine (1-16:0, 2-16:1) -> H+ + palmitoleate + 1-acylglycerophosphocholine (16:0) in the lipid particle. PC phospholipase A2 (1-16:0, 2-16:1), lipid particle (EC 3.1.1.3), encoded by TGL4.
- H2O + phosphatidylcholine (1-16:1, 2-16:1) -> H+ + palmitoleate + 1-acylglycerophosphocholine (16:1) in the lipid particle. PC phospholipase A2 (1-16:1, 2-16:1), lipid particle (EC 3.1.1.3), encoded by TGL4.
- H2O + phosphatidylcholine (1-18:0, 2-16:1) -> H+ + palmitoleate + 1-acylglycerophosphocholine (18:0) in the lipid particle. PC phospholipase A2 (1-18:0, 2-16:1), lipid particle (EC 3.1.1.3), encoded by TGL4.
- H2O + phosphatidylcholine (1-18:1, 2-16:1) -> H+ + palmitoleate + 1-acylglycerophosphocholine (18:1) in the lipid particle. PC phospholipase A2 (1-18:1, 2-16:1), lipid particle (EC 3.1.1.3), encoded by TGL4.
- H2O + phosphatidylcholine (1-16:0, 2-18:1) -> H+ + oleate + 1-acylglycerophosphocholine (16:0) in the lipid particle. PC phospholipase A2 (1-16:0, 2-18:1), lipid particle (EC 3.1.1.3), encoded by TGL4.
- H2O + phosphatidylcholine (1-16:1, 2-18:1) -> H+ + oleate + 1-acylglycerophosphocholine (16:1) in the lipid particle. PC phospholipase A2 (1-16:1, 2-18:1), lipid particle (EC 3.1.1.3), encoded by TGL4.
- H2O + phosphatidylcholine (1-18:0, 2-18:1) -> H+ + oleate + 1-acylglycerophosphocholine (18:0) in the lipid particle. PC phospholipase A2 (1-18:0, 2-18:1), lipid particle (EC 3.1.1.3), encoded by TGL4.
- H2O + phosphatidylcholine (1-18:1, 2-18:1) -> H+ + oleate + 1-acylglycerophosphocholine (18:1) in the lipid particle. PC phospholipase A2 (1-18:1, 2-18:1), lipid particle (EC 3.1.1.3), encoded by TGL4.
- H2O + phosphatidylethanolamine (1-16:0, 2-16:1) -> H+ + palmitoleate + 1-acylglycerophosphoethanolamine (16:0) in the lipid particle. PE phospholipase A2 (1-16:0, 2-16:1), lipid particle (EC 3.1.1.3), encoded by TGL4.
- H2O + phosphatidylethanolamine (1-16:1, 2-16:1) -> H+ + palmitoleate + 1-acylglycerophosphoethanolamine (16:1) in the lipid particle. PE phospholipase A2 (1-16:1, 2-16:1), lipid particle (EC 3.1.1.3), encoded by TGL4.
- H2O + phosphatidylethanolamine (1-18:0, 2-16:1) -> H+ + palmitoleate + 1-acylglycerophosphoethanolamine (18:0) in the lipid particle. PE phospholipase A2 (1-18:0, 2-16:1), lipid particle (EC 3.1.1.3), encoded by TGL4.
- H2O + phosphatidylethanolamine (1-18:1, 2-16:1) -> H+ + palmitoleate + 1-acylglycerophosphoethanolamine (18:1) in the lipid particle. PE phospholipase A2 (1-18:1, 2-16:1), lipid particle (EC 3.1.1.3), encoded by TGL4.
- H2O + phosphatidylethanolamine (1-16:0, 2-18:1) -> H+ + oleate + 1-acylglycerophosphoethanolamine (16:0) in the lipid particle. PE phospholipase A2 (1-16:0, 2-18:1), lipid particle (EC 3.1.1.3), encoded by TGL4.
- H2O + phosphatidylethanolamine (1-16:1, 2-18:1) -> H+ + oleate + 1-acylglycerophosphoethanolamine (16:1) in the lipid particle. PE phospholipase A2 (1-16:1, 2-18:1), lipid particle (EC 3.1.1.3), encoded by TGL4.
- H2O + phosphatidylethanolamine (1-18:0, 2-18:1) -> H+ + oleate + 1-acylglycerophosphoethanolamine (18:0) in the lipid particle. PE phospholipase A2 (1-18:0, 2-18:1), lipid particle (EC 3.1.1.3), encoded by TGL4.
- H2O + phosphatidylethanolamine (1-18:1, 2-18:1) -> H+ + oleate + 1-acylglycerophosphoethanolamine (18:1) in the lipid particle. PE phospholipase A2 (1-18:1, 2-18:1), lipid particle (EC 3.1.1.3), encoded by TGL4.

Genes: ARE1, ARE2, ERG24, ERG5, ERG26, ERG27, ERG25, ERG3, ERG2, ERG4, ERG11, NCP1, ERG7, ERG6, ERG1, ERG9, SLC1, TGL4, TGL5, DGA1, TGL1, YEH1, LDH1, TGL3, ATG15